L-proline degradation into L-glutamate in Eubucco bourcierii

Class: Amino-acid degradation. Proteins placed by automatic annotation (unreviewed entries).

Sub-pathway: L-glutamate from L-proline
Step 2 of 2: L-glutamate gamma-semialdehyde dehydrogenase (EC 1.2.1.88). Genes: Aldh4a1 (EUBBOU_R08431, A0A7K8XH50)
  L-glutamate 5-semialdehyde + NAD(+) + H2O = L-glutamate + NADH + 2 H(+) [RHEA:30235]
